Organism: Bacteroides fluxus YIT 12057. Proteins placed by automatic annotation (unreviewed entries).

Sub-pathway: IMP from hypoxanthine
Step 1 of 1: hypoxanthine phosphoribosyltransferase (EC 2.4.2.8). Genes: HMPREF9446_03821 (F3PYH3)
  GMP + diphosphate = guanine + 5-phospho-alpha-D-ribose 1-diphosphate [RHEA:25424]
  IMP + diphosphate = hypoxanthine + 5-phospho-alpha-D-ribose 1-diphosphate [RHEA:17973]

Pathway: IMP biosynthesis via salvage pathway (purine metabolism) in Bacteroides fluxus YIT 12057.
